DVL1P1: predicted functional interactions
Reactome functional interaction network. Organism: Homo sapiens.

- DVL1P1 has a predicted functional interaction (classifier score) with AXIN1 (0.91), DVL2 (0.95), RYK (0.91).